DUMP biosynthesis in Gordonibacter urolithinfaciens

Class: Pyrimidine metabolism. Proteins placed by automatic annotation (unreviewed entries).

Sub-pathway: dUMP from dCTP (dUTP route)
Step 2 of 2: dUTP diphosphatase (EC 3.6.1.23). Genes: dut (GO738_04335, A0A6N8IFA1)
  dUTP + H2O = dUMP + diphosphate + H(+) [RHEA:10248]
